A KEGG organism pathway
Organism: Marinobacterium sp. LSUCC0821 (Prokaryotes > Bacteria > other Gammaproteobacteria > Marinobacterium)
Projected from a reference pathway through KEGG orthologs, so not all of it need apply to this organism.
Only part of this genome's gene assignments is listed here.

Reaction sequence 1
1. Acetyl-CoA <=> Acetyl phosphate. Acetyl-CoA + Orthophosphate <=> CoA + Acetyl phosphate (R00230, EC 2.3.1.8). Catalysed by phosphate acetyltransferase: HH196_00890.
2. Acetyl phosphate <=> Acetate. ATP + Acetate <=> ADP + Acetyl phosphate (R00315, EC 2.7.2.1). Catalysed by acetate kinase: HH196_00885.

This pathway is Taurine and hypotaurine metabolism - Marinobacterium sp. LSUCC0821.
KEGG pathway marl00430
Class: Metabolism > Metabolism of other amino acids

Modules complete in this genome
  Phosphate acetyltransferase-acetate kinase pathway, acetyl-CoA => acetate (M00579)
